L-arginine biosynthesis in Hymenobacter lapidarius

Class: Amino-acid biosynthesis. Proteins placed by automatic annotation (unreviewed entries).

Sub-pathway: N(2)-acetyl-L-ornithine from L-glutamate
Step 2 of 4: acetylglutamate kinase (EC 2.7.2.8). Genes: argB (BEN47_14335, A0A1G1T4H2)
  N-acetyl-L-glutamate + ATP = N-acetyl-L-glutamyl 5-phosphate + ADP [RHEA:14629]
Step 3 of 4: N-acetyl-gamma-glutamyl-phosphate reductase (EC 1.2.1.38). Genes: argC (BEN47_14350, A0A1G1T4I9)
  N-acetyl-L-glutamate 5-semialdehyde + phosphate + NADP(+) = N-acetyl-L-glutamyl 5-phosphate + NADPH + H(+) [RHEA:21588]

Sub-pathway: carbamoyl phosphate from bicarbonate
Step 1 of 1: carbamoyl-phosphate synthase (glutamine-hydrolyzing) (EC 6.3.5.5). Genes: carA (BEN47_14360, A0A1G1T4H8)
  hydrogencarbonate + L-glutamine + 2 ATP + H2O = carbamoyl phosphate + L-glutamate + 2 ADP + phosphate + 2 H(+) [RHEA:18633]
  L-glutamine + H2O = L-glutamate + NH4(+) [RHEA:15889]

Sub-pathway: L-arginine from L-ornithine and carbamoyl phosphate
Step 3 of 3: argininosuccinate lyase (EC 4.3.2.1). Genes: BEN47_14325 (A0A1G1T4H5)
  2-(N(omega)-L-arginino)succinate = fumarate + L-arginine [RHEA:24020]

Not placed at a step:
Member: N-succinylornithine carbamoyltransferase (EC 2.1.3.11). Genes: argF' (BEN47_14375, A0A1G1T4I5)
  N(2)-succinyl-L-ornithine + carbamoyl phosphate = N(2)-succinyl-L-citrulline + phosphate + H(+) [RHEA:25884]
Other members. Genes: BEN47_14345 (A0A1G1T4K1)
